Organism: Novosphingobium marinum. Proteins placed by automatic annotation (unreviewed entries).

Sub-pathway: L-glutamate and succinate from L-arginine
Step 2 of 5: N-succinylarginine dihydrolase (EC 3.5.3.23). Genes: astB (FHS75_001115, A0A7Y9XUE9)
  N(2)-succinyl-L-arginine + 2 H2O + 2 H(+) = N(2)-succinyl-L-ornithine + 2 NH4(+) + CO2 [RHEA:19533]

Pathway: L-arginine degradation via AST pathway (amino-acid degradation) in Novosphingobium marinum.
